Organism: Zea mays
Source: MapMan bin assignment (MapMan store resource 537)

Genes assigned to this bin (2):
- LOC100281521 (uncharacterized LOC100281521)
- LOC100286176 (ATP-dependent RNA helicase DDX23)

MapMan bin: RNA processing > mRNA silencing > miRNA pathway > miRNA biogenesis > RNA helicase (SMA1)
Identifier: 16.5.2.1.3
Parent bin: RNA processing > mRNA silencing > miRNA pathway > miRNA biogenesis
